Pathway: RNA degradation - Lactobacillus acetotolerans
KEGG pathway lae03018
Organism: Lactobacillus acetotolerans (Prokaryotes > Bacteria > Bacilli > Lactobacillus)
The steps and any description are KEGG's general ones. This genome's genes are matched to them by orthology.
Class: Genetic Information Processing > Folding, sorting and degradation

Genes
- LBAT_1573: truncated enolase [K01689; EC 4.2.1.11]
- LBAT_0723: phosphopyruvate hydratase [K01689; EC 4.2.1.11]
- LBAT_0495: ribonuclease R [K12573; EC 3.1.13.1]
- LBAT_0331: ATP-dependent RNA helicase [K05592; EC 5.6.2.7]
- LBAT_1164: phosphodiesterase [K18682; EC 3.1.-.-]
- LBAT_1000: metallo-beta-lactamase [K12574; EC 3.1.-.-]
- LBAT_0986: metallo-beta-lactamase [K12574; EC 3.1.-.-]
- LBAT_1370: putative metallo-beta-lactamase [K12574; EC 3.1.-.-]
- LBAT_0945: 6-phosphofructokinase [K00850; EC 2.7.1.11]
- LBAT_0713: molecular chaperone DnaK [K04043]
- LBAT_0456: chaperone GroEL [K04077; EC 5.6.1.7]
- LBAT_1262: polyphosphate kinase [K00937; EC 2.7.4.1]
